Hopanoid biosynthesis in Halobacillus litoralis

Class: Secondary metabolite biosynthesis. Proteins placed by automatic annotation (unreviewed entries).

Other members. Genes: shc (HLI_08450, A0A410MC43), shc (GLV98_01565, A0A845DXL7)
